Acetyl-CoA biosynthesis in Deinococcus arcticus

Class: Metabolic intermediate biosynthesis. Proteins placed by automatic annotation (unreviewed entries).

Sub-pathway: acetyl-CoA from acetate
Step 1 of 2: acetate kinase (EC 2.7.2.1). Genes: ackA (C8263_12255, A0A2T3W6U2)
  acetate + ATP = acetyl phosphate + ADP [RHEA:11352]
Step 2 of 2: phosphate acetyltransferase (EC 2.3.1.8). Genes: C8263_12250 (A0A2T3W6R7)
  acetyl-CoA + phosphate = acetyl phosphate + CoA [RHEA:19521]
